# Terpenoid backbone biosynthesis - Amycolatopsis japonica
KEGG pathway aja00900
Organism: Amycolatopsis japonica (Prokaryotes > Bacteria > Actinomycetota > Amycolatopsis)
Projected from a reference pathway through KEGG orthologs, so not all of it need apply to this organism.
Class: Metabolism > Metabolism of terpenoids and polyketides

C5 isoprenoid biosynthesis, non-mevalonate pathway (module M00096, complete in this genome):
1) D-Glyceraldehyde 3-phosphate + Pyruvate <=> 1-Deoxy-D-xylulose 5-phosphate. Pyruvate + D-Glyceraldehyde 3-phosphate <=> 1-Deoxy-D-xylulose 5-phosphate + CO2 (R05636, EC 2.2.1.7). Catalysed by 1-deoxy-D-xylulose-5-phosphate synthase: dxs (AJAP_25810).
2) 1-Deoxy-D-xylulose 5-phosphate => 2-C-Methyl-D-erythritol 4-phosphate. 2-C-Methyl-D-erythritol 4-phosphate + NADP+ <=> 1-Deoxy-D-xylulose 5-phosphate + NADPH + H+ (R05688, EC 1.1.1.267). Catalysed by 1-deoxy-D-xylulose-5-phosphate reductoisomerase: dxr (AJAP_10145).
3) 2-C-Methyl-D-erythritol 4-phosphate => 4-(Cytidine 5'-diphospho)-2-C-methyl-D-erythritol. 2-C-Methyl-D-erythritol 4-phosphate + CTP <=> 4-(Cytidine 5'-diphospho)-2-C-methyl-D-erythritol + Diphosphate (R05633, EC 2.7.7.60). Catalysed by 2-C-methyl-D-erythritol 4-phosphate cytidylyltransferase: ispD (AJAP_10735), AJAP_38885.
4) 4-(Cytidine 5'-diphospho)-2-C-methyl-D-erythritol => 2-Phospho-4-(cytidine 5'-diphospho)-2-C-methyl-D-erythritol. 4-(Cytidine 5'-diphospho)-2-C-methyl-D-erythritol + ATP <=> 2-Phospho-4-(cytidine 5'-diphospho)-2-C-methyl-D-erythritol + ADP (R05634, EC 2.7.1.148). Catalysed by 4-diphosphocytidyl-2-C-methyl-D-erythritol kinase: ispE (AJAP_03960).
5) 2-Phospho-4-(cytidine 5'-diphospho)-2-C-methyl-D-erythritol => 2-C-Methyl-D-erythritol 2,4-cyclodiphosphate. 2-Phospho-4-(cytidine 5'-diphospho)-2-C-methyl-D-erythritol <=> 2-C-Methyl-D-erythritol 2,4-cyclodiphosphate + CMP (R05637, EC 4.6.1.12). Catalysed by 2-C-methyl-D-erythritol 2,4-cyclodiphosphate synthase: AJAP_38890.
6) 2-C-Methyl-D-erythritol 2,4-cyclodiphosphate => 1-Hydroxy-2-methyl-2-butenyl 4-diphosphate. 2-C-Methyl-D-erythritol 2,4-cyclodiphosphate + 2 Reduced ferredoxin <=> 1-Hydroxy-2-methyl-2-butenyl 4-diphosphate + H2O + 2 Oxidized ferredoxin (R08689, EC 1.17.7.1). Catalysed by (E)-4-hydroxy-3-methylbut-2-enyl-diphosphate synthase: ispG (AJAP_10155). Alternatively: 1-Hydroxy-2-methyl-2-butenyl 4-diphosphate + H2O + Oxidized flavodoxin <=> 2-C-Methyl-D-erythritol 2,4-cyclodiphosphate + Reduced flavodoxin (R10859, EC 1.17.7.3). Catalysed by (E)-4-hydroxy-3-methylbut-2-enyl-diphosphate synthase: ispG.
7) 1-Hydroxy-2-methyl-2-butenyl 4-diphosphate => Isopentenyl diphosphate. 1-Hydroxy-2-methyl-2-butenyl 4-diphosphate + 2 Reduced ferredoxin + 2 H+ <=> Isopentenyl diphosphate + 2 Oxidized ferredoxin + H2O (R05884, EC 1.17.7.4). Catalysed by 4-hydroxy-3-methylbut-2-en-1-yl diphosphate reductase: ispH (AJAP_04720).
8) Isopentenyl diphosphate <=> Dimethylallyl diphosphate (R01123, EC 5.3.3.2). Catalysed by isopentenyl-diphosphate Delta-isomerase: idi (AJAP_40405).

C10-C20 isoprenoid biosynthesis, bacteria (module M00364, complete in this genome):
1) Dimethylallyl diphosphate + Isopentenyl diphosphate => Geranyl diphosphate. Dimethylallyl diphosphate + Isopentenyl diphosphate <=> Diphosphate + Geranyl diphosphate (R01658, EC 2.5.1.1). Catalysed by geranylgeranyl diphosphate synthase, type I: AJAP_27290, AJAP_31410.
2) Geranyl diphosphate + Isopentenyl diphosphate => trans,trans-Farnesyl diphosphate. Geranyl diphosphate + Isopentenyl diphosphate <=> Diphosphate + trans,trans-Farnesyl diphosphate (R02003, EC 2.5.1.10). Catalysed by geranylgeranyl diphosphate synthase, type I: AJAP_27290, AJAP_31410.
3) trans,trans-Farnesyl diphosphate + Isopentenyl diphosphate => Geranylgeranyl diphosphate. trans,trans-Farnesyl diphosphate + Isopentenyl diphosphate <=> Diphosphate + Geranylgeranyl diphosphate (R02061, EC 2.5.1.29). Catalysed by geranylgeranyl diphosphate synthase, type I: AJAP_27290, AJAP_31410.

Further reactions:
* Acetyl-CoA <=> Acetoacetyl-CoA. 2 Acetyl-CoA <=> CoA + Acetoacetyl-CoA (R00238, EC 2.3.1.9). Catalysed by acetyl-CoA C-acetyltransferase: paaJ (AJAP_04440), fadA (AJAP_05485), AJAP_07625, AJAP_26170, fadI (AJAP_41580).
* Geranyl diphosphate + Isopentenyl diphosphate => 2-cis,6-trans-Farnesyl diphosphate. Geranyl diphosphate + Isopentenyl diphosphate <=> 2-cis,6-trans-Farnesyl diphosphate + Diphosphate (R08528, EC 2.5.1.68). Catalysed by short-chain Z-isoprenyl diphosphate synthase: uppS1 (AJAP_04605).
* 1-Hydroxy-2-methyl-2-butenyl 4-diphosphate => Dimethylallyl diphosphate. Dimethylallyl diphosphate + 2 Oxidized ferredoxin + H2O <=> 1-Hydroxy-2-methyl-2-butenyl 4-diphosphate + 2 Reduced ferredoxin + 2 H+ (R08210, EC 1.17.7.4). Catalysed by 4-hydroxy-3-methylbut-2-en-1-yl diphosphate reductase: ispH.
* trans,trans-Farnesyl diphosphate => di-trans,poly-cis-Undecaprenyl diphosphate. trans,trans-Farnesyl diphosphate + 8 Isopentenyl diphosphate <=> di-trans,poly-cis-Undecaprenyl diphosphate + 8 Diphosphate (R06447, EC 2.5.1.31). Catalysed by undecaprenyl diphosphate synthase: uppS2 (AJAP_29070).

Modules complete in this genome:
* C10-C20 isoprenoid biosynthesis, bacteria (M00364)
* C10-C20 isoprenoid biosynthesis, archaea (M00365)
* C5 isoprenoid biosynthesis, non-mevalonate pathway (M00096)
